kma (Kluyveromyces_marxianus-GEM): Nitrogen metabolism
Organism: Kluyveromyces marxianus
3 reactions and 4 genes.

1. R01221 C3 (Glycine+Tetrahydrofolate+NAD+=>5,10-Methylenetetrahydrofolate+NH3+CO2+NADH+H+)
   L-glycine + NAD + THF => 5,10-methylenetetrahydrofolate + CO2 + H+ + NADH + NH3  (cytoplasm)
   Genes: GCV1_KLMA_50231 or GCV2_KLMA_50333 or LPD1_KLMA_60420
   KEGG R01221

2. R01221 C4 (Glycine+Tetrahydrofolate+NAD+=>5,10-Methylenetetrahydrofolate+NH3+CO2+NADH+H+)
   L-glycine + NAD + THF => 5,10-methylenetetrahydrofolate + CO2 + H+ + NADH + NH3  (mitochondrion)
   Genes: GCV1_KLMA_50231 or GCV2_KLMA_50333 or LPD1_KLMA_60420
   KEGG R01221

3. R01285 C3 (Cystathionine+H2O<=>L-Homocysteine+NH3+Pyruvate)
   cystathionine + H2O <=> L-homocysteine + NH3 + pyruvate  (cytoplasm)
   Genes: STR3_KLMA_30325
   KEGG R01285

Genes: GCV1_KLMA_50231, GCV2_KLMA_50333, LPD1_KLMA_60420, STR3_KLMA_30325